Urea degradation in Chitinophaga eiseniae

Class: Nitrogen metabolism. Proteins placed by automatic annotation (unreviewed entries).

Sub-pathway: CO(2) and NH(3) from urea (urease route)
Step 1 of 1: urease (EC 3.5.1.5). Genes: ureA (SAMN04488128_101777, A0A1T4LRW8), ureB (SAMN04488128_101778, A0A1T4LS00), ureC (SAMN04488128_101779, A0A1T4LS06), ureC (SAMN04488128_11020, A0A1T4U621), ureB (SAMN04488128_11019, A0A1T4U6I5), ureC (HGH91_23285, A0A847SIA1), ureA (HGH91_23295, A0A847SNZ8), ureB (HGH91_23290, A0A847SWQ2)
  urea + 2 H2O + H(+) = hydrogencarbonate + 2 NH4(+) [RHEA:20557]
